RNA degradation - Thermoclostridium stercorarium subsp. stercorarium DSM 8532
KEGG pathway css03018
Organism: Thermoclostridium stercorarium subsp. stercorarium DSM 8532 (Prokaryotes > Bacteria > Clostridia > Thermoclostridium)
Derived from the reference map by orthology, which does not show that the pathway is active here.
Class: Genetic Information Processing > Folding, sorting and degradation

The correct processing, quality control and turnover of cellular RNA molecules are critical to many aspects in the expression of genetic information. In eukaryotes, two major pathways of mRNA decay exist and both pathways are initiated by poly(A) shortening of the mRNA. In the 5' to 3' pathway, this is followed by decapping which then permits the 5' to 3' exonucleolytic degradation of transcripts. In the 3' to 5' pathway, the exosome, a large multisubunit complex, plays a key role. The exosome exists in archaeal cells, too. In bacteria, endoribonuclease E, a key enzyme involved in RNA decay and processing, organizes a protein complex called degradosome. RNase E or R interacts with the phosphate-dependent exoribonuclease polynucleotide phosphorylase, DEAD-box helicases, and additional factors in the RNA-degrading complex.

Genes
- eno (Cst_c21490): enolase Eno [K01689; EC 4.2.1.11]
- pnp (Cst_c22100): polyribonucleotide nucleotidyltransferase Pnp [K00962; EC 2.7.7.8]
- rnr (Cst_c12500): ribonuclease R [K12573; EC 3.1.13.1]
- rho (Cst_c23750): transcription termination factor Rho [K03628]
- rny (Cst_c14640): ribonuclease Y [K18682; EC 3.1.-.-]
- rnjA (Cst_c16200): ribonuclease J 1 [K12574; EC 3.1.-.-]
- pfkA (Cst_c14890): 6-phosphofructokinase PfkA [K00850; EC 2.7.1.11]
- dnaK (Cst_c20300): chaperone protein DnaK [K04043]
- groL (Cst_c23400): 60 kDa chaperonin [K04077; EC 5.6.1.7]
- groEL (Cst_c26700): 60 kDa chaperonin [K04077; EC 5.6.1.7]
- hfq (Cst_c08790): protein Hfq [K03666]
